NAD biosynthesis in Solitalea canadensis DSM 3403

Genome GCF_000242635.2 (Bacteroidota); 9 of 9 orthologous groups present.

- NadB, Aspartate oxidase (COG0029; EC 1.4.3.16): SOLCA_RS18870 (WP_014682072.1, 529 aa)
- NadA, Quinolinate synthase (COG0379; EC 2.5.1.72): SOLCA_RS18875 (WP_014682073.1, 333 aa)
- NadC, Nicotinate-nucleotide pyrophosphorylase (COG0157; EC 2.4.2.19): SOLCA_RS12000 (WP_245536710.1, 280 aa)
- PncB, Nicotinate phosphoribosyltransferase (COG1488; EC 6.3.4.21): SOLCA_RS14330 (WP_014681182.1, 396 aa), SOLCA_RS20180 (WP_014682330.1, 469 aa)
- NadD, Nicotinate mononucleotide adenylyltransferase (COG1057; EC 2.7.7.18): SOLCA_RS16645 (WP_042481548.1, 195 aa)
- NadE, NAD+ synthase (COG0171; EC 6.3.1.5): SOLCA_RS16085 (WP_014681518.1, 562 aa)
- NadR, Nicotinamide mononucleotide adenylyltransferase (COG1056; EC 2.7.7.1): SOLCA_RS22575 (WP_014682329.1, 294 aa)
- PncC, Nicotinamide mononucleotide deamidase (COG1546; EC 3.5.1.42): SOLCA_RS09170 (WP_014680166.1, 414 aa)
- NadR3, Ribosylnicotinamide kinase (COG3172; EC 2.7.1.22): SOLCA_RS17305 (WP_014681759.1, 179 aa), SOLCA_RS21905 (WP_014682683.1, 177 aa)
